Pathway: Fatty acid degradation - Chelonia mydas (green sea turtle)
KEGG pathway cmy00071
Organism: Chelonia mydas (green sea turtle) (Eukaryotes > Animals > Reptiles > Testudines)
The steps and any description are KEGG's general ones. This genome's genes are matched to them by orthology.
Class: Metabolism > Lipid metabolism

beta-Oxidation (module M00087, complete in this genome):
1. Palmitoyl-CoA => trans-Hexadec-2-enoyl-CoA. Palmitoyl-CoA + FAD <=> trans-Hexadec-2-enoyl-CoA + FADH2 (R01279, EC 1.3.3.6, 1.3.8.7, 1.3.8.8, 1.3.8.9). Catalysed by acyl-CoA oxidase: ACOX1 (102942495), ACOX3 (102945590); acyl-CoA dehydrogenase: ACADM (102940018); long-chain-acyl-CoA dehydrogenase: ACADL (102941001); very long chain acyl-CoA dehydrogenase: ACADVL (102938508).
2. trans-Hexadec-2-enoyl-CoA <=> (S)-3-Hydroxyhexadecanoyl-CoA. (S)-3-Hydroxyhexadecanoyl-CoA <=> trans-Hexadec-2-enoyl-CoA + H2O (R04738, EC 4.2.1.17). Catalysed by enoyl-CoA hydratase: ECHS1 (102934831); enoyl-CoA hydratase / 3-hydroxyacyl-CoA dehydrogenase / 3,2-trans-enoyl-CoA isomerase: EHHADH (102939101); enoyl-CoA hydratase / long-chain 3-hydroxyacyl-CoA dehydrogenase: HADHA (102938765).
3. (S)-3-Hydroxyhexadecanoyl-CoA <=> 3-Oxopalmitoyl-CoA. (S)-3-Hydroxyhexadecanoyl-CoA + NAD+ <=> 3-Oxopalmitoyl-CoA + NADH + H+ (R04737, EC 1.1.1.211, 1.1.1.35). Catalysed by 3-hydroxyacyl-CoA dehydrogenase: HADH (102929959); enoyl-CoA hydratase / 3-hydroxyacyl-CoA dehydrogenase / 3,2-trans-enoyl-CoA isomerase: EHHADH; enoyl-CoA hydratase / long-chain 3-hydroxyacyl-CoA dehydrogenase: HADHA.
4. 3-Oxopalmitoyl-CoA <=> Tetradecanoyl-CoA + Acetyl-CoA. Tetradecanoyl-CoA + Acetyl-CoA <=> CoA + 3-Oxopalmitoyl-CoA (R03991, EC 2.3.1.16). Catalysed by acetyl-CoA acyltransferase 2: ACAA2 (102938453); acetyl-CoA acyltransferase: HADHB (102938987); acetyl-CoA acyltransferase 1: ACAA1 (102932084).
5. Tetradecanoyl-CoA => trans-Tetradec-2-enoyl-CoA. Tetradecanoyl-CoA + FAD <=> trans-Tetradec-2-enoyl-CoA + FADH2 (R03990, EC 1.3.3.6, 1.3.8.7, 1.3.8.8, 1.3.8.9). Catalysed by acyl-CoA oxidase: ACOX1, ACOX3; acyl-CoA dehydrogenase: ACADM; long-chain-acyl-CoA dehydrogenase: ACADL; very long chain acyl-CoA dehydrogenase: ACADVL.
6. trans-Tetradec-2-enoyl-CoA <=> (S)-3-Hydroxytetradecanoyl-CoA. (S)-3-Hydroxytetradecanoyl-CoA <=> trans-Tetradec-2-enoyl-CoA + H2O (R04740, EC 4.2.1.17). Catalysed by enoyl-CoA hydratase: ECHS1; enoyl-CoA hydratase / 3-hydroxyacyl-CoA dehydrogenase / 3,2-trans-enoyl-CoA isomerase: EHHADH; enoyl-CoA hydratase / long-chain 3-hydroxyacyl-CoA dehydrogenase: HADHA.
7. (S)-3-Hydroxytetradecanoyl-CoA <=> 3-Oxotetradecanoyl-CoA. (S)-3-Hydroxytetradecanoyl-CoA + NAD+ <=> 3-Oxotetradecanoyl-CoA + NADH (R04739, EC 1.1.1.211, 1.1.1.35). Catalysed by 3-hydroxyacyl-CoA dehydrogenase: HADH; enoyl-CoA hydratase / 3-hydroxyacyl-CoA dehydrogenase / 3,2-trans-enoyl-CoA isomerase: EHHADH; enoyl-CoA hydratase / long-chain 3-hydroxyacyl-CoA dehydrogenase: HADHA.
8. 3-Oxotetradecanoyl-CoA <=> Lauroyl-CoA + Acetyl-CoA. Lauroyl-CoA + Acetyl-CoA <=> CoA + 3-Oxotetradecanoyl-CoA (R03858, EC 2.3.1.16). Catalysed by acetyl-CoA acyltransferase 2: ACAA2; acetyl-CoA acyltransferase: HADHB; acetyl-CoA acyltransferase 1: ACAA1.
9. Lauroyl-CoA => 2-trans-Dodecenoyl-CoA. Lauroyl-CoA + FAD <=> 2-trans-Dodecenoyl-CoA + FADH2 (R03857, EC 1.3.3.6, 1.3.8.7, 1.3.8.8). Catalysed by acyl-CoA oxidase: ACOX1, ACOX3; acyl-CoA dehydrogenase: ACADM; long-chain-acyl-CoA dehydrogenase: ACADL.
10. 2-trans-Dodecenoyl-CoA <=> (S)-3-Hydroxydodecanoyl-CoA. (S)-3-Hydroxydodecanoyl-CoA <=> 2-trans-Dodecenoyl-CoA + H2O (R04170, EC 4.2.1.17). Catalysed by enoyl-CoA hydratase: ECHS1; enoyl-CoA hydratase / 3-hydroxyacyl-CoA dehydrogenase / 3,2-trans-enoyl-CoA isomerase: EHHADH; enoyl-CoA hydratase / long-chain 3-hydroxyacyl-CoA dehydrogenase: HADHA.
11. (S)-3-Hydroxydodecanoyl-CoA <=> 3-Oxododecanoyl-CoA. (S)-3-Hydroxydodecanoyl-CoA + NAD+ <=> 3-Oxododecanoyl-CoA + NADH + H+ (R04741, EC 1.1.1.211, 1.1.1.35). Catalysed by 3-hydroxyacyl-CoA dehydrogenase: HADH; enoyl-CoA hydratase / 3-hydroxyacyl-CoA dehydrogenase / 3,2-trans-enoyl-CoA isomerase: EHHADH; enoyl-CoA hydratase / long-chain 3-hydroxyacyl-CoA dehydrogenase: HADHA.
12. 3-Oxododecanoyl-CoA <=> Decanoyl-CoA + Acetyl-CoA. Decanoyl-CoA + Acetyl-CoA <=> CoA + 3-Oxododecanoyl-CoA (R04742, EC 2.3.1.16). Catalysed by acetyl-CoA acyltransferase 2: ACAA2; acetyl-CoA acyltransferase: HADHB; acetyl-CoA acyltransferase 1: ACAA1.
13. Decanoyl-CoA => trans-Dec-2-enoyl-CoA. Decanoyl-CoA + FAD <=> trans-Dec-2-enoyl-CoA + FADH2 (R04754, EC 1.3.3.6, 1.3.8.7, 1.3.8.8). Catalysed by acyl-CoA oxidase: ACOX1, ACOX3; acyl-CoA dehydrogenase: ACADM; long-chain-acyl-CoA dehydrogenase: ACADL.
14. trans-Dec-2-enoyl-CoA <=> (S)-Hydroxydecanoyl-CoA. (S)-Hydroxydecanoyl-CoA <=> trans-Dec-2-enoyl-CoA + H2O (R04744, EC 4.2.1.17). Catalysed by enoyl-CoA hydratase: ECHS1; enoyl-CoA hydratase / 3-hydroxyacyl-CoA dehydrogenase / 3,2-trans-enoyl-CoA isomerase: EHHADH; enoyl-CoA hydratase / long-chain 3-hydroxyacyl-CoA dehydrogenase: HADHA.
15. (S)-Hydroxydecanoyl-CoA <=> 3-Oxodecanoyl-CoA. (S)-Hydroxydecanoyl-CoA + NAD+ <=> 3-Oxodecanoyl-CoA + NADH + H+ (R04743, EC 1.1.1.211, 1.1.1.35). Catalysed by 3-hydroxyacyl-CoA dehydrogenase: HADH; enoyl-CoA hydratase / 3-hydroxyacyl-CoA dehydrogenase / 3,2-trans-enoyl-CoA isomerase: EHHADH; enoyl-CoA hydratase / long-chain 3-hydroxyacyl-CoA dehydrogenase: HADHA.
16. 3-Oxodecanoyl-CoA <=> Octanoyl-CoA + Acetyl-CoA. Octanoyl-CoA + Acetyl-CoA <=> CoA + 3-Oxodecanoyl-CoA (R03778, EC 2.3.1.16). Catalysed by acetyl-CoA acyltransferase 2: ACAA2; acetyl-CoA acyltransferase: HADHB; acetyl-CoA acyltransferase 1: ACAA1.
17. Octanoyl-CoA => trans-Oct-2-enoyl-CoA. Octanoyl-CoA + FAD <=> trans-Oct-2-enoyl-CoA + FADH2 (R03777, EC 1.3.3.6, 1.3.8.7, 1.3.8.8). Catalysed by acyl-CoA oxidase: ACOX1, ACOX3; acyl-CoA dehydrogenase: ACADM; long-chain-acyl-CoA dehydrogenase: ACADL.
18. trans-Oct-2-enoyl-CoA <=> (S)-3-Hydroxyoctanoyl-CoA. (S)-3-Hydroxyoctanoyl-CoA <=> trans-Oct-2-enoyl-CoA + H2O (R04746, EC 4.2.1.17). Catalysed by enoyl-CoA hydratase: ECHS1; enoyl-CoA hydratase / 3-hydroxyacyl-CoA dehydrogenase / 3,2-trans-enoyl-CoA isomerase: EHHADH; enoyl-CoA hydratase / long-chain 3-hydroxyacyl-CoA dehydrogenase: HADHA.
19. (S)-3-Hydroxyoctanoyl-CoA <=> 3-Oxooctanoyl-CoA. (S)-3-Hydroxyoctanoyl-CoA + NAD+ <=> 3-Oxooctanoyl-CoA + NADH + H+ (R04745, EC 1.1.1.211, 1.1.1.35). Catalysed by 3-hydroxyacyl-CoA dehydrogenase: HADH; enoyl-CoA hydratase / 3-hydroxyacyl-CoA dehydrogenase / 3,2-trans-enoyl-CoA isomerase: EHHADH; enoyl-CoA hydratase / long-chain 3-hydroxyacyl-CoA dehydrogenase: HADHA.
20. 3-Oxooctanoyl-CoA <=> Hexanoyl-CoA + Acetyl-CoA. Hexanoyl-CoA + Acetyl-CoA <=> CoA + 3-Oxooctanoyl-CoA (R04747, EC 2.3.1.16). Catalysed by acetyl-CoA acyltransferase 2: ACAA2; acetyl-CoA acyltransferase: HADHB; acetyl-CoA acyltransferase 1: ACAA1.
21. Hexanoyl-CoA => trans-Hex-2-enoyl-CoA. Hexanoyl-CoA + FAD <=> trans-Hex-2-enoyl-CoA + FADH2 (R04751, EC 1.3.3.6, 1.3.8.1, 1.3.8.5, 1.3.8.7, 1.3.8.8). Catalysed by acyl-CoA oxidase: ACOX1, ACOX3; butyryl-CoA dehydrogenase: ACADS (102946552); acyl-CoA dehydrogenase: ACADM; long-chain-acyl-CoA dehydrogenase: ACADL; short-chain 2-methylacyl-CoA dehydrogenase: ACADSB (102942130).
22. trans-Hex-2-enoyl-CoA <=> (S)-Hydroxyhexanoyl-CoA. (S)-Hydroxyhexanoyl-CoA <=> trans-Hex-2-enoyl-CoA + H2O (R04749, EC 4.2.1.17). Catalysed by enoyl-CoA hydratase: ECHS1; enoyl-CoA hydratase / 3-hydroxyacyl-CoA dehydrogenase / 3,2-trans-enoyl-CoA isomerase: EHHADH; enoyl-CoA hydratase / long-chain 3-hydroxyacyl-CoA dehydrogenase: HADHA.
23. (S)-Hydroxyhexanoyl-CoA <=> 3-Oxohexanoyl-CoA. (S)-Hydroxyhexanoyl-CoA + NAD+ <=> 3-Oxohexanoyl-CoA + NADH + H+ (R04748, EC 1.1.1.211, 1.1.1.35). Catalysed by 3-hydroxyacyl-CoA dehydrogenase: HADH; enoyl-CoA hydratase / 3-hydroxyacyl-CoA dehydrogenase / 3,2-trans-enoyl-CoA isomerase: EHHADH; enoyl-CoA hydratase / long-chain 3-hydroxyacyl-CoA dehydrogenase: HADHA.
24. 3-Oxohexanoyl-CoA <=> Butanoyl-CoA + Acetyl-CoA. Acetyl-CoA + Butanoyl-CoA <=> CoA + 3-Oxohexanoyl-CoA (R01177, EC 2.3.1.16, 2.3.1.9). Catalysed by acetyl-CoA C-acetyltransferase: ACAT1 (102935749), ACAT2 (102937367); acetyl-CoA acyltransferase 2: ACAA2; acetyl-CoA acyltransferase: HADHB; acetyl-CoA acyltransferase 1: ACAA1.
25. Butanoyl-CoA => Crotonoyl-CoA. Butanoyl-CoA + FAD <=> FADH2 + Crotonoyl-CoA (R01175, EC 1.3.3.6, 1.3.8.1, 1.3.8.7). Catalysed by acyl-CoA oxidase: ACOX1, ACOX3; butyryl-CoA dehydrogenase: ACADS; acyl-CoA dehydrogenase: ACADM; short-chain 2-methylacyl-CoA dehydrogenase: ACADSB.
26. Crotonoyl-CoA <=> (S)-3-Hydroxybutanoyl-CoA. (S)-3-Hydroxybutanoyl-CoA <=> Crotonoyl-CoA + H2O (R03026, EC 4.2.1.17). Catalysed by enoyl-CoA hydratase: ECHS1; enoyl-CoA hydratase / 3-hydroxyacyl-CoA dehydrogenase / 3,2-trans-enoyl-CoA isomerase: EHHADH; enoyl-CoA hydratase / long-chain 3-hydroxyacyl-CoA dehydrogenase: HADHA.
27. (S)-3-Hydroxybutanoyl-CoA <=> Acetoacetyl-CoA. (S)-3-Hydroxybutanoyl-CoA + NAD+ <=> Acetoacetyl-CoA + NADH + H+ (R01975, EC 1.1.1.35). Catalysed by 3-hydroxyacyl-CoA dehydrogenase: HADH; enoyl-CoA hydratase / 3-hydroxyacyl-CoA dehydrogenase / 3,2-trans-enoyl-CoA isomerase: EHHADH.
28. Acetoacetyl-CoA <=> Acetyl-CoA. 2 Acetyl-CoA <=> CoA + Acetoacetyl-CoA (R00238, EC 2.3.1.16, 2.3.1.9). Catalysed by acetyl-CoA C-acetyltransferase: ACAT1, ACAT2; acetyl-CoA acyltransferase 2: ACAA2; acetyl-CoA acyltransferase: HADHB; acetyl-CoA acyltransferase 1: ACAA1.

Further reactions:
- Hexadecanoic acid <=> Palmitoyl-CoA. ATP + Hexadecanoic acid + CoA <=> AMP + Palmitoyl-CoA + Diphosphate (R01280, EC 6.2.1.3). Catalysed by long-chain-fatty-acid---CoA ligase: ACSL1 (102931044), ACSL5 (102932722), ACSL6 (102933997), ACSL4 (102943277), ACSL3 (102945945); long-chain-fatty-acid---CoA ligase: ACSBG2 (102935821), ACSBG1 (102946949).
- L-Palmitoylcarnitine => Palmitoyl-CoA. Palmitoyl-CoA + L-Carnitine <=> CoA + L-Palmitoylcarnitine (R01923, EC 2.3.1.21). Catalysed by carnitine O-palmitoyltransferase 1, liver isoform: CPT1A (102943921); carnitine O-palmitoyltransferase 2: CPT2 (102932067), 102948102; carnitine O-palmitoyltransferase 1, muscle isoform: CPT1B (102941741).
- Glutaryl-CoA => Crotonoyl-CoA. Glutaryl-CoA + FAD <=> FADH2 + Crotonoyl-CoA + CO2 (R02487, EC 1.3.8.6). Catalysed by glutaryl-CoA dehydrogenase: GCDH (102937334).
- cis,cis-3,6-Dodecadienoyl-CoA <=> trans,cis-Lauro-2,6-dienoyl-CoA (R04756, EC 5.3.3.8). Catalysed by enoyl-CoA hydratase / 3-hydroxyacyl-CoA dehydrogenase / 3,2-trans-enoyl-CoA isomerase: EHHADH; Delta3-Delta2-enoyl-CoA isomerase: ECI1 (102944233); Delta3-Delta2-enoyl-CoA isomerase: ECI2 (102930931).
- Primary alcohol <=> Aldehyde. Primary alcohol + NAD+ <=> Aldehyde + NADH + H+ (R00623, EC 1.1.1.1). Catalysed by S-(hydroxymethyl)glutathione dehydrogenase / alcohol dehydrogenase: 102946787; alcohol dehydrogenase 1/7: 102932219; alcohol dehydrogenase 4: 102947015.
- Aldehyde <=> Fatty acid. Aldehyde + NAD+ + H2O <=> Fatty acid + NADH + H+ (R00631, EC 1.2.1.3). Catalysed by aldehyde dehydrogenase (NAD+): ALDH3A2 (102934326), ALDH2 (102939350), ALDH16A1 (102939923); aldehyde dehydrogenase family 9 member A1: ALDH9A1 (102933952); aldehyde dehydrogenase family 7 member A1: ALDH7A1 (102940167).
- Fatty acid => omega-Hydroxy fatty acid. Fatty acid + Oxygen + [Reduced NADPH---hemoprotein reductase] <=> omega-Hydroxy fatty acid + [Oxidized NADPH---hemoprotein reductase] + H2O (R01348, EC 1.14.14.80). Catalysed by long-chain fatty acid omega-monooxygenase: 102945537.

Modules complete in this genome:
- beta-Oxidation, acyl-CoA synthesis (M00086)
- beta-Oxidation (M00087)
